# Arginine and proline metabolism - Methanosarcina hadiensis
KEGG pathway mhab00330
Organism: Methanosarcina hadiensis (Prokaryotes > Archaea > Methanobacteriota > Methanosarcina)
Genes are placed on KEGG's reference pathway by orthology. The organism may not use every step.
Only part of this genome's gene assignments is listed here.
Class: Metabolism > Amino acid metabolism

## Proline biosynthesis, glutamate => proline (module M00015, complete in this genome)
(1) L-Glutamate => L-Glutamyl 5-phosphate. ATP + L-Glutamate <=> ADP + L-Glutamyl 5-phosphate (R00239, EC 2.7.2.11). Catalysed by glutamate 5-kinase: proB (RSJ42_13385).
(2) L-Glutamyl 5-phosphate => L-Glutamate 5-semialdehyde. Reaction R03313.
(3) L-Glutamate 5-semialdehyde <=> (S)-1-Pyrroline-5-carboxylate. L-Glutamate 5-semialdehyde <=> (S)-1-Pyrroline-5-carboxylate + H2O (R03314). Non-enzymatic.
(4) (S)-1-Pyrroline-5-carboxylate <=> L-Proline. L-Proline + NADP+ <=> (S)-1-Pyrroline-5-carboxylate + NADPH + H+ (R01251, EC 1.5.1.2). Catalysed by pyrroline-5-carboxylate reductase: proC (RSJ42_13380).

## Further reactions
* Agmatine => Putrescine. Agmatine + H2O <=> Putrescine + Urea (R01157, EC 3.5.3.11). Catalysed by agmatinase: speB (RSJ42_13980).
* (S)-1-Pyrroline-5-carboxylate <=> L-Proline. L-Proline + NAD+ <=> (S)-1-Pyrroline-5-carboxylate + NADH + H+ (R01248, EC 1.5.1.2). Catalysed by pyrroline-5-carboxylate reductase: proC.
* L-1-Pyrroline-3-hydroxy-5-carboxylate => Hydroxyproline. Hydroxyproline + NAD+ <=> L-1-Pyrroline-3-hydroxy-5-carboxylate + NADH + H+ (R03291, EC 1.5.1.2). Catalysed by pyrroline-5-carboxylate reductase: proC.
* L-1-Pyrroline-3-hydroxy-5-carboxylate => Hydroxyproline. Hydroxyproline + NADP+ <=> L-1-Pyrroline-3-hydroxy-5-carboxylate + NADPH + H+ (R03293, EC 1.5.1.2). Catalysed by pyrroline-5-carboxylate reductase: proC.
* L-erythro-4-Hydroxyglutamate => (4R)-4-Hydroxy-2-oxoglutarate. L-erythro-4-Hydroxyglutamate + 2-Oxoglutarate <=> (4R)-4-Hydroxy-2-oxoglutarate + L-Glutamate (R05052, EC 2.6.1.1). Catalysed by aspartate aminotransferase: RSJ42_03190.

## Modules complete in this genome
* Proline biosynthesis, glutamate => proline (M00015)
